# Caprolactam degradation - Bordetella sp. H567
KEGG pathway boh00930
Organism: Bordetella sp. H567 (Prokaryotes > Bacteria > Betaproteobacteria > Bordetella)
The steps and any description are KEGG's general ones. This genome's genes are matched to them by orthology.
Class: Metabolism > Xenobiotics biodegradation and metabolism

[Reactions]
- epsilon-Caprolactone => 6-Hydroxyhexanoic acid. epsilon-Caprolactone + H2O <=> 6-Hydroxyhexanoic acid (R03751, EC 3.1.1.17). Catalysed by gluconolactonase: AKI39_00990, AKI39_03650, AKI39_06455, AKI39_09220, AKI39_16790.
- Adipyl-CoA => 5-Carboxy-2-pentenoyl-CoA. Adipyl-CoA + FAD <=> 5-Carboxy-2-pentenoyl-CoA + FADH2 (R06943, EC 1.3.99.-). Catalysed by acyl-CoA dehydrogenase: AKI39_12990.
- 5-Carboxy-2-pentenoyl-CoA => (3S)-3-Hydroxyadipyl-CoA. 5-Carboxy-2-pentenoyl-CoA + H2O <=> (3S)-3-Hydroxyadipyl-CoA (R06942, EC 4.2.1.17). Catalysed by enoyl-CoA hydratase: AKI39_22680.
